MapMan bin: Coenzyme metabolism > molybdenum cofactor biosynthesis > molybdopterin biosynthesis
Species: Solanum tuberosum
Database: MapMan bin assignment (PLAZA 5.0)
Identifier: 7.1.2
Parent bin: Coenzyme metabolism > molybdenum cofactor biosynthesis
Child terms with annotated genes: Coenzyme metabolism > molybdenum cofactor biosynthesis > molybdopterin biosynthesis > sulphurylase (CNX5) (2); Coenzyme metabolism > molybdenum cofactor biosynthesis > molybdopterin biosynthesis > molybdopterin synthase complex (2)

Coenzyme metabolism > molybdenum cofactor biosynthesis > molybdopterin biosynthesis > sulphurylase (CNX5) (2):
PGSC0003DMG400028768 LOC102603150

Coenzyme metabolism > molybdenum cofactor biosynthesis > molybdopterin biosynthesis > molybdopterin synthase complex (2):
LOC102605332, LOC102591732
